Organism: Tepidamorphus gemmatus. Proteins placed by automatic annotation (unreviewed entries).

Sub-pathway: L-histidine from 5-phospho-alpha-D-ribose 1-diphosphate
Step 1 of 9: ATP phosphoribosyltransferase (EC 2.4.2.17). Genes: hisG (EDC22_106208, A0A4R3MBA2)
  1-(5-phospho-beta-D-ribosyl)-ATP + diphosphate = 5-phospho-alpha-D-ribose 1-diphosphate + ATP [RHEA:18473]
Step 2 of 9: phosphoribosyl-ATP diphosphatase (EC 3.6.1.31). Genes: hisE (EDC22_103231, A0A4V2UZM6)
  1-(5-phospho-beta-D-ribosyl)-ATP + H2O = 1-(5-phospho-beta-D-ribosyl)-5'-AMP + diphosphate + H(+) [RHEA:22828]
Step 3 of 9: phosphoribosyl-AMP cyclohydrolase (EC 3.5.4.19); phosphoribosyl-ATP diphosphatase (EC 3.6.1.31). Genes: hisI (EDC22_102320, A0A4R3MFX6)
  1-(5-phospho-beta-D-ribosyl)-5'-AMP + H2O = 1-(5-phospho-beta-D-ribosyl)-5-[(5-phospho-beta-D-ribosylamino)methylideneamino]imidazole-4-carboxamide [RHEA:20049]
  1-(5-phospho-beta-D-ribosyl)-ATP + H2O = 1-(5-phospho-beta-D-ribosyl)-5'-AMP + diphosphate + H(+) [RHEA:22828]
Step 4 of 9: 1-(5-phosphoribosyl)-5-[(5-phosphoribosylamino)methylideneamino]imidazole-4-carboxamide isomerase (EC 5.3.1.16). Genes: hisA (EDC22_103229, A0A4R3MEK0)
  1-(5-phospho-beta-D-ribosyl)-5-[(5-phospho-beta-D-ribosylamino)methylideneamino]imidazole-4-carboxamide = 5-[(5-phospho-1-deoxy-D-ribulos-1-ylimino)methylamino]-1-(5-phospho-beta-D-ribosyl)imidazole-4-carboxamide [RHEA:15469]
Step 5 of 9: imidazole glycerol-phosphate synthase (EC 4.3.2.10). Genes: hisF (EDC22_103230, A0A4R3MHM9)
  5-[(5-phospho-1-deoxy-D-ribulos-1-ylimino)methylamino]-1-(5-phospho-beta-D-ribosyl)imidazole-4-carboxamide + L-glutamine = D-erythro-1-(imidazol-4-yl)glycerol 3-phosphate + 5-amino-1-(5-phospho-beta-D-ribosyl)imidazole-4-carboxamide + L-glutamate + H(+) [RHEA:24793]
Step 5 of 9: imidazole glycerol-phosphate synthase (EC 4.3.2.10); glutaminase (EC 3.5.1.2). Genes: hisH (EDC22_103228, A0A4R3MJI8)
  5-[(5-phospho-1-deoxy-D-ribulos-1-ylimino)methylamino]-1-(5-phospho-beta-D-ribosyl)imidazole-4-carboxamide + L-glutamine = D-erythro-1-(imidazol-4-yl)glycerol 3-phosphate + 5-amino-1-(5-phospho-beta-D-ribosyl)imidazole-4-carboxamide + L-glutamate + H(+) [RHEA:24793]
  L-glutamine + H2O = L-glutamate + NH4(+) [RHEA:15889]
Step 6 of 9: imidazoleglycerol-phosphate dehydratase (EC 4.2.1.19). Genes: hisB (EDC22_103226, A0A4R3MFP0)
  D-erythro-1-(imidazol-4-yl)glycerol 3-phosphate = 3-(imidazol-4-yl)-2-oxopropyl phosphate + H2O [RHEA:11040]
Step 7 of 9: histidinol-phosphate transaminase (EC 2.6.1.9). Genes: hisC (EDC22_103110, A0A4V2UZL3)
  L-histidinol phosphate + 2-oxoglutarate = 3-(imidazol-4-yl)-2-oxopropyl phosphate + L-glutamate [RHEA:23744]
Step 8 of 9: histidinol-phosphatase (EC 3.1.3.15). Genes: EDC22_101140 (A0A4V2UZZ3)
  L-histidinol phosphate + H2O = L-histidinol + phosphate [RHEA:14465]

Pathway: L-histidine biosynthesis (amino-acid biosynthesis) in Tepidamorphus gemmatus.
